DNA replication in Quiscalus mexicanus

Class: Genetic information processing. Proteins placed by automatic annotation (unreviewed entries).

Member: ribonucleoside-diphosphate reductase (EC 1.17.4.1). Genes: Rrm1_1 (QUIMEX_R13455, A0A7L2FHH8)
  a 2'-deoxyribonucleoside 5'-diphosphate + [thioredoxin]-disulfide + H2O = a ribonucleoside 5'-diphosphate + [thioredoxin]-dithiol [RHEA:23252]
